A KEGG organism pathway
Organism: Vulcanisaeta souniana (Prokaryotes > Archaea > Thermoproteota > Vulcanisaeta)
Derived from the reference map by orthology, which does not show that the pathway is active here.
Only part of this genome's gene assignments is listed here.

[Reactions]
Sulfate => Adenylyl sulfate. ATP + Sulfate <=> Diphosphate + Adenylyl sulfate (R00529, EC 2.7.7.4). Catalysed by sulfate adenylyltransferase: Vsou_25700.

[Other genes on the map]
Vsou_16010: aspartate-semialdehyde dehydrogenase [K00133; EC 1.2.1.11]

This pathway is Monobactam biosynthesis - Vulcanisaeta souniana.
KEGG pathway vso00261
Class: Metabolism > Biosynthesis of other secondary metabolites
